glycolate and glyoxylate degradation II

Organism: Zea mays CML333
Source: MaizeGDB_E2P2_CML333 E2P2 pathway table (computationally predicted pathway/genome database)

Identifier: GLYOXDEG-PWY
Synonyms: glyoxylate degradation
Pathway class: Glycolate Degradation
Evidence in the reference record: experimental

Summary (from the reference record of this pathway):
General background: Glycolate as an intermediate of the photorespiration pathway as well as glyoxylate an compound involved in the glyoxylate cycle are compounds that can branch off from those pathways. Both compounds are recycled as carbon and energy source in the glycolate and glyoxylate degradation (this pathway) which channels the metabolism towards the TCA cycle II (plants and fungi), the central component of carbohydrate metabolism. About the pathway: The two reactions of this pathway are embedded in other pathways as well (see photorespiration, glyoxylate cycle). The first step is catalyzed by glycolate dehydrogenase, the enzyme that oxidizes glycolate and forms glyoxylate. It has not been ruled out that the enzyme might be involved in other catalytic activities in vivo as well [PMID 14966218]. The second step is carried out by malate synthase, one of the key enzymes in the glyoxylate cycle. The enzyme has been identified in Arabidopsis and shown to be partially dispensable for lipid utilization and gluconeogenesis in Arabidopsis seedlings [PMID 15272001]. Usually the enzyme participates in storage lipid mobilization in germinating seeds and seedlings of higher plants by catalyzing the condensation of glyoxylate and acetyl coenzyme A to form malate [PMID 2914930].

Reactions in order:
1. an oxidized electron carrier + glycolate => a reduced two electron carrier + glyoxylate (EC 1.1.99.14; GLYCOLATEDEHYDRO-RXN)
   enzyme: glycolate dehydrogenase, encoded by Zm00026ab117310
2. acetyl-CoA + H2O + glyoxylate => H+ + (S)-malate + coenzyme A (EC 2.3.3.9; MALSYN-RXN)
   enzyme: malate synthase, encoded by Zm00026ab079340

Genes (2): Zm00026ab117310, Zm00026ab079340
